L-lysine biosynthesis via DAP pathway in Roseospira navarrensis

Class: Amino-acid biosynthesis. Proteins placed by automatic annotation (unreviewed entries).

Sub-pathway: (S)-tetrahydrodipicolinate from L-aspartate
Step 1 of 4: aspartate kinase (EC 2.7.2.4). Genes: GHC57_07180 (A0A7X1ZD07)
  L-aspartate + ATP = 4-phospho-L-aspartate + ADP [RHEA:23776]
Step 2 of 4: aspartate-semialdehyde dehydrogenase (EC 1.2.1.11). Genes: asd (GHC57_13100, A0A7X1ZHA3)
  L-aspartate 4-semialdehyde + phosphate + NADP(+) = 4-phospho-L-aspartate + NADPH + H(+) [RHEA:24284]
Step 3 of 4: 4-hydroxy-tetrahydrodipicolinate synthase (EC 4.3.3.7). Genes: dapA (GHC57_09120, A0A7X1ZG82)
  L-aspartate 4-semialdehyde + pyruvate = (2S,4S)-4-hydroxy-2,3,4,5-tetrahydrodipicolinate + H2O + H(+) [RHEA:34171]
Step 4 of 4: 4-hydroxy-tetrahydrodipicolinate reductase (EC 1.17.1.8). Genes: dapB (GHC57_12310, A0A7X1ZFD1)
  (S)-2,3,4,5-tetrahydrodipicolinate + NAD(+) + H2O = (2S,4S)-4-hydroxy-2,3,4,5-tetrahydrodipicolinate + NADH + H(+) [RHEA:35323]
  (S)-2,3,4,5-tetrahydrodipicolinate + NADP(+) + H2O = (2S,4S)-4-hydroxy-2,3,4,5-tetrahydrodipicolinate + NADPH + H(+) [RHEA:35331]

Sub-pathway: LL-2,6-diaminopimelate from (S)-tetrahydrodipicolinate (succinylase route)
Step 1 of 3: 2,3,4,5-tetrahydropyridine-2,6-dicarboxylate N-succinyltransferase (EC 2.3.1.117). Genes: dapD (GHC57_11610, A0A7X1ZES4)
  (S)-2,3,4,5-tetrahydrodipicolinate + succinyl-CoA + H2O = (S)-2-succinylamino-6-oxoheptanedioate + CoA [RHEA:17325]
Step 3 of 3: succinyl-diaminopimelate desuccinylase (EC 3.5.1.18). Genes: dapE (GHC57_11615, A0A7X1ZF46)
  N-succinyl-(2S,6S)-2,6-diaminopimelate + H2O = (2S,6S)-2,6-diaminopimelate + succinate [RHEA:22608]

Sub-pathway: DL-2,6-diaminopimelate from LL-2,6-diaminopimelate
Step 1 of 1: diaminopimelate epimerase (EC 5.1.1.7). Genes: dapF (GHC57_08330, A0A7X1ZDV4)
  (2S,6S)-2,6-diaminopimelate = meso-2,6-diaminopimelate [RHEA:15393]

Sub-pathway: L-lysine from DL-2,6-diaminopimelate
Step 1 of 1: diaminopimelate decarboxylase (EC 4.1.1.20). Genes: lysA (GHC57_08750, A0A7X1ZEM0)
  meso-2,6-diaminopimelate + H(+) = L-lysine + CO2 [RHEA:15101]
